# Stemphylium lycopersici CIDEFI-216 (Stely1)

Carbohydrate-active enzymes of this genome, by CAZy family (JGI protein ids).
Taxonomy ID: 183478
Lineage: cellular organisms; Eukaryota; Opisthokonta; Fungi; Dikarya; Ascomycota; saccharomyceta; Pezizomycotina; leotiomyceta; dothideomyceta; Dothideomycetes; Pleosporomycetidae; Pleosporales; Pleosporineae; Pleosporaceae; Stemphylium
PMID: 26404600
Glycoside Hydrolases (GH) in 266 proteins; GlycosylTransferases (GT) in 103 proteins; Polysaccharide Lyases (PL) in 23 proteins; Carbohydrate Esterases (CE) in 45 proteins; Auxiliary Activitys (AA) in 95 proteins; Carbohydrate-Binding Modules (CBM) in 55 proteins

GH1 (3): 4261; 5126; 968
GH2 (7): 1251; 5608; 2073; 5098; 5805; 3817; 6830
GH3 (15): 8307; 3440; 3683; 3363; 6316; 8626; 2626; 93; 8271; 4430; 4596; 2841; 591; 4648; 1969
GH5 (20): 253; 327; 1796; 8930; 4560; 2134; 1230; 8091; 251; 5615; 2579; 1860; 997; 3364; 6620; 7664; 7550; 3056; 2560; 462
GH6 (3): 4896; 1728; 2394
GH7 (4): 1048; 3893; 5750; 2919
GH10 (3): 4134; 8345; 3425
GH11 (5): 6807; 8494; 6454; 5843; 6434
GH12 (3): 4008; 5191; 8393
GH13 (4): 7234; 3798; 3914; 3181
GH13+CBM20 (1): 6051
GH13+GH133 (1): 3686
GH15 (2): 2224; 5841
GH16 (17): 7651; 4682; 2098; 2861; 7470; 7597; 5361; 2934; 5344; 2776; 4967; 5588; 987; 393; 8731; 2954; 2355
GH17 (6): 7425; 6354; 7464; 1234; 242; 3566
GH18 (9): 8639; 7518; 2361; 7704; 6266; 4374; 5479; 6859; 4987
GH18+CBM18+CBM18 (1): 7130
GH20 (3): 4624; 5320; 7380
GH27 (2): 3548; 470
GH27+CBM35 (1): 4913
GH27+CBMnc+GH2 (1): 1970
GH28 (7): 4376; 5145; 585; 7196; 6765; 525; 2040
GH30 (2): 6877; 1958
GH31 (9): 6152; 2893; 6748; 326; 7543; 3064; 7341; 278; 7536
GH32 (3): 6876; 5984; 146
GH35 (6): 260; 2322; 2749; 526; 6772; 1537
GH36 (2): 4373; 5474
GH37 (2): 1168; 542
GH38 (1): 8212
GH43 (9): 6969; 2656; 6743; 6978; 7639; 2126; 4770; 6417; 6911
GH43+CBM35 (2): 4009; 3895
GH43+CBM91 (4): 8808; 8610; 1785; 4702
GH43+CBM91+GH78 (1): 4465
GH43+CBMnc (1): 315
GH43+GH43 (1): 6738
GH45 (2): 4958; 2575
GH47 (11): 4159; 5353; 4401; 3988; 635; 654; 5195; 3723; 7483; 1318; 4937
GH51 (2): 3550; 2865
GH53 (1): 4334
GH54+CBM42 (1): 8130
GH55 (4): 8680; 3319; 7258; 4105
GH62 (2): 6369; 1403
GH63 (2): 4917; 2478
GH64 (1): 6558
GH65+CBMnc (1): 3414
GH67 (1): 3961
GH71 (1): 5740
GH72 (4): 7131; 5736; 6792; 1252
GH72+CBM43 (2): 1087; 220
GH76 (9): 4257; 7275; 508; 4695; 2734; 2810; 6131; 8332; 6984
GH78 (4): 373; 461; 263; 8833
GH79 (3): 433; 1228; 941
GH81 (2): 8384; 3079
GH85 (1): 1675
GH88 (1): 8090
GH92 (6): 848; 1893; 5084; 1748; 4527; 6609
GH93 (2): 6140; 2768
GH94 (1): 8892
GH95 (2): 8534; 3547
GH105 (3): 5363; 4145; 6862
GH115 (1): 71
GH125 (3): 3974; 8489; 6577
GH127 (1): 6209
GH128 (5): 8383; 8506; 2161; 6405; 2423
GH131 (2): 7705; 2298
GH132 (1): 7310
GH134 (1): 3421
GH135 (2): 8253; 958
GH142 (1): 8547
GH152 (1): 6829
GH154 (3): 5376; 671; 8045
GHnc (5): 2219; 2577; 7633; 7111; 855
GT1 (10): 313; 776; 1093; 2128; 953; 8950; 3424; 5154; 1559; 1814
GT2 (18): 3599; 8767; 8044; 3524; 5587; 688; 1279; 2942; 4815; 723; 3765; 4049; 4825; 2938; 287; 2943; 8847; 2960
GT3 (1): 5117
GT4 (5): 5894; 8443; 2390; 807; 960
GT8 (6): 4309; 7082; 7547; 5321; 8714; 4817
GT15 (4): 2719; 6718; 7306; 5768
GT20 (3): 4562; 3694; 2261
GT21 (1): 5121
GT22 (3): 8427; 7773; 8716
GT24 (1): 7823
GT32 (4): 6544; 4511; 4819; 7407
GT33 (1): 4608
GT34 (4): 8781; 5581; 2600; 6360
GT35 (1): 8962
GT39 (3): 8659; 6252; 2509
GT41 (1): 6925
GT48 (1): 219
GT50 (1): 5533
GT57 (2): 8698; 7480
GT58 (1): 1122
GT62 (3): 853; 7308; 5734
GT66 (1): 8206
GT69 (4): 5481; 4762; 15; 3349
GT71 (1): 5113
GT76 (1): 1306
GT90 (6): 2973; 6527; 507; 574; 5971; 4414
GTnc (16): 5833; 1980; 8743; 1461; 4959; 8282; 2356; 3937; 7110; 4409; 8143; 986; 4843; 7114; 6546; 2084
PL1 (9): 1095; 4224; 5036; 4903; 4886; 7437; 576; 1787; 5778
PL1+CBM1 (1): 1665
PL3 (5): 1394; 1154; 2318; 3238; 6133
PL3+CBM1 (1): 4010
PL4 (4): 8662; 6572; 2694; 2102
PL9 (1): 320
PL26 (1): 4307
PL42 (1): 6875
CE1 (2): 2650; 6854
CE2 (1): 7867
CE3 (2): 1076; 4291
CE4 (4): 4767; 4282; 4870; 4221
CE4+CBM18 (1): 4826
CE5 (15): 7500; 2639; 3896; 2100; 854; 2595; 577; 6446; 541; 6895; 903; 7015; 7106; 7150; 1974
CE8 (3): 575; 7649; 8917
CE8+CE8+CE8+CE8 (1): 4775
CE9 (2): 2663; 3439
CE12 (3): 1552; 6556; 3225
CE15 (2): 301; 1671
CE16 (2): 662; 1313
CEnc (2): 1774; 5105
AA1 (9): 8499; 1807; 8478; 4982; 7834; 1405; 4252; 5781; 1391
AA2 (5): 681; 5162; 1818; 2539; 783
AA3 (26): 4513; 4250; 458; 8509; 8416; 573; 7171; 1052; 7696; 1959; 4164; 2503; 3161; 2894; 1872; 3202; 6674; 8325; 5502; 7576; 6186; 2987; 7235; 5037; 1840; 8840
AA4 (1): 3818
AA5 (3): 962; 8905; 6712
AA6 (1): 6362
AA7 (2): 7385; 3212
AA8 (1): 6123
AA8+AA12 (2): 8765; 4893
AA8+AA3+CBM1 (2): 1015; 4975
AA9 (23): 8156; 3533; 740; 4042; 2914; 5821; 1014; 225; 2090; 1690; 2271; 7714; 435; 6142; 6229; 5713; 8486; 1676; 5603; 366; 5142; 1944; 2264
AA9+CBM1 (5): 3771; 609; 2800; 5316; 1808
AA11 (5): 1368; 7219; 8607; 6701; 29
AA12 (1): 1596
AA13+CBM20 (1): 6050
AA16 (1): 1962
CBM1 (1): 7868
CBM1+GH10 (1): 6178
CBM18 (3): 1925; 2974; 3230
CBM18+AA7 (1): 7431
CBM18+CBM18+CBM18 (1): 2764
CBM18+CBM18+CBM18+AA5 (1): 5493
CBM18+CBM18+GH18 (2): 1823; 7851
CBM18+CE4+CBM18+CBM18 (2): 697; 3393
CBM18+CE4+CBM18+CBM18+CBM18 (2): 1684; 7598
CBM21 (1): 6452
CBM32+AA5 (1): 7448
CBM35+GH26+GHnc (1): 604
CBM48 (1): 1179
CBM48+GH13 (1): 4099
CBM50 (2): 8546; 494
CBM50+CBM50 (1): 5089
CBM50+CBM50+CBM50 (1): 7853
CBM50+CBM50+CBM50+CBM50 (1): 1824
CBM63 (1): 4489
CBM87+CE18+GH114 (1): 959
CBMnc (2): 4509; 1032